Organism: Marinobacter panjinensis. Proteins placed by automatic annotation (unreviewed entries).

Sub-pathway: N(2)-acetyl-L-ornithine from L-glutamate
Step 1 of 4: amino-acid N-acetyltransferase (EC 2.3.1.1). Genes: argA (FDP08_10795, A0A4U6R4C5)
  L-glutamate + acetyl-CoA = N-acetyl-L-glutamate + CoA + H(+) [RHEA:24292]
Step 1 of 4: amino-acid N-acetyltransferase (EC 2.3.1.1); glutamate N-acetyltransferase (EC 2.3.1.35). Genes: argJ (FDP08_16480, A0A4V6CUF0)
  L-glutamate + acetyl-CoA = N-acetyl-L-glutamate + CoA + H(+) [RHEA:24292]
  N(2)-acetyl-L-ornithine + L-glutamate = N-acetyl-L-glutamate + L-ornithine [RHEA:15349]
Step 2 of 4: acetylglutamate kinase (EC 2.7.2.8). Genes: argB (FDP08_10810, A0A4U6R4U6)
  N-acetyl-L-glutamate + ATP = N-acetyl-L-glutamyl 5-phosphate + ADP [RHEA:14629]
Step 3 of 4: N-acetyl-gamma-glutamyl-phosphate reductase (EC 1.2.1.38). Genes: argC (FDP08_16265, A0A4U6R7J3)
  N-acetyl-L-glutamate 5-semialdehyde + phosphate + NADP(+) = N-acetyl-L-glutamyl 5-phosphate + NADPH + H(+) [RHEA:21588]
Step 4 of 4: acetylornithine transaminase (EC 2.6.1.11). Genes: argD (FDP08_09405, A0A4V6CU79)
  N(2)-acetyl-L-ornithine + 2-oxoglutarate = N-acetyl-L-glutamate 5-semialdehyde + L-glutamate [RHEA:18049]

Sub-pathway: carbamoyl phosphate from bicarbonate
Step 1 of 1: carbamoyl-phosphate synthase (glutamine-hydrolyzing) (EC 6.3.5.5). Genes: carA (FDP08_09590, A0A4U6R3U8)
  hydrogencarbonate + L-glutamine + 2 ATP + H2O = carbamoyl phosphate + L-glutamate + 2 ADP + phosphate + 2 H(+) [RHEA:18633]
  L-glutamine + H2O = L-glutamate + NH4(+) [RHEA:15889]
Step 1 of 1: carbamoyl-phosphate synthase (glutamine-hydrolyzing) (EC 6.3.5.5); carbamoyl-phosphate synthase (ammonia) (EC 6.3.4.16). Genes: carB (FDP08_09585, A0A4U6R7P1)
  hydrogencarbonate + L-glutamine + 2 ATP + H2O = carbamoyl phosphate + L-glutamate + 2 ADP + phosphate + 2 H(+) [RHEA:18633]
  hydrogencarbonate + NH4(+) + 2 ATP = carbamoyl phosphate + 2 ADP + phosphate + 2 H(+) [RHEA:18029]

Sub-pathway: L-arginine from L-ornithine and carbamoyl phosphate
Step 2 of 3: argininosuccinate synthase (EC 6.3.4.5). Genes: argG (FDP08_05670, A0A4U6R443)
  L-citrulline + L-aspartate + ATP = 2-(N(omega)-L-arginino)succinate + AMP + diphosphate + H(+) [RHEA:10932]
Step 3 of 3: argininosuccinate lyase (EC 4.3.2.1). Genes: argH (FDP08_15720, A0A4U6R6V8)
  2-(N(omega)-L-arginino)succinate = fumarate + L-arginine [RHEA:24020]

Pathway: L-arginine biosynthesis (amino-acid biosynthesis) in Marinobacter panjinensis.
